Glyoxylate and dicarboxylate metabolism in Actinomadura macra NBRC 14102
Subsystem of EMBL GEMs Actinomadura macra NBRC 14102, a genome-scale metabolic model of Actinomadura macra NBRC 14102. It holds 4 reactions and 7 genes.
The model file names no subsystems; reactions are grouped by the subsystem or pathway that their identifiers have in BiGG, VMH, KEGG or MetaCyc, so a group may be only a fragment of its pathway.

1. Glycolate oxidase, EC 1.1.3.15
   Glycolate + O2 → Glyoxylate + Hydrogen peroxide  (cytosol)
   Genes: WP_067456300.1 or WP_084265225.1 or (WP_067461766.1 and WP_067461767.1 and WP_067462043.1)

2. Glyoxylate oxidase
   Glyoxylate + H2O + Nicotinamide adenine dinucleotide → 2 H+ + Nicotinamide adenine dinucleotide - reduced + Oxalate  (cytosol)
   Genes: WP_067458457.1

3. Serine-glyoxilate aminotransferase, EC 2.6.1.45
   Glyoxylate + L-Serine ⇌ Glycine + Hydroxypyruvate  (cytosol)

4. Glycine oxidase, EC 1.4.3.19, 1.4.3.3
   Glycine + H2O + O2 → Glyoxylate + Hydrogen peroxide + Ammonium  (cytosol)
   Genes: WP_067455039.1

Genes: WP_067458457.1, WP_067456300.1, WP_084265225.1, WP_067461766.1, WP_067461767.1, WP_067462043.1, WP_067455039.1